Menaquinone biosynthesis in Tepidimonas fonticaldi

Class: Quinol/quinone metabolism. Proteins placed by automatic annotation (unreviewed entries).

Sub-pathway: menaquinol from 1,4-dihydroxy-2-naphthoate
Step 2 of 2: demethylmenaquinone methyltransferase (EC 2.1.1.163); 2-methoxy-6-polyprenyl-1,4-benzoquinol methylase (EC 2.1.1.201). Genes: ubiE (A9O67_03745, A0A1A6DTC6)
  a 2-demethylmenaquinol + S-adenosyl-L-methionine = a menaquinol + S-adenosyl-L-homocysteine + H(+) [RHEA:42640]
  a 2-methoxy-6-(all-trans-polyprenyl)benzene-1,4-diol + S-adenosyl-L-methionine = a 5-methoxy-2-methyl-3-(all-trans-polyprenyl)benzene-1,4-diol + S-adenosyl-L-homocysteine + H(+) [RHEA:28286]

Not placed at a step:
Other members. Genes: A9O67_00520 (A0A1A6DY64)
